Protein sumoylation in Senna tora

Class: Protein modification. Proteins placed by automatic annotation (unreviewed entries).

Other members. Genes: G2W53_031829 (A0A834SWF9), G2W53_021573 (A0A834WNI3)
